Siroheme biosynthesis in Mangrovimicrobium sediminis

Class: Porphyrin-containing compound metabolism. Proteins placed by automatic annotation (unreviewed entries).

Sub-pathway: precorrin-2 from uroporphyrinogen III
Step 1 of 1: uroporphyrinogen-III C-methyltransferase (EC 2.1.1.107); precorrin-2 dehydrogenase (EC 1.3.1.76); sirohydrochlorin ferrochelatase (EC 4.99.1.4). Genes: cobA (E4634_04655, A0A4Z0M799)
  uroporphyrinogen III + 2 S-adenosyl-L-methionine = precorrin-2 + 2 S-adenosyl-L-homocysteine + H(+) [RHEA:32459]
  precorrin-2 + NAD(+) = sirohydrochlorin + NADH + 2 H(+) [RHEA:15613]
  siroheme + 2 H(+) = sirohydrochlorin + Fe(2+) [RHEA:24360]
